Organism: Oryza sativa ssp. japonica
Source: MapMan bin assignment (PLAZA 5.0)

Genes assigned to this bin (1):
- LOC4324320 (thioredoxin F, chloroplastic-like)

MapMan bin: Redox homeostasis > thiol-based redox regulation > thioredoxin activities > F-type thioredoxin
Identifier: 10.4.3.1
Parent bin: Redox homeostasis > thiol-based redox regulation > thioredoxin activities
